Organism: Paraburkholderia xenovorans LB400. Proteins placed by automatic annotation (unreviewed entries).

Member: UDP-N-acetylmuramate L-alanyl-gamma-D-glutamyl-meso-2,6-diaminoheptanedioate ligase (EC 6.3.2.45). Genes: mpl (Bxe_A0536, Q13U42)
  UDP-N-acetyl-alpha-D-muramate + L-alanyl-gamma-D-glutamyl-meso-2,6-diaminopimelate + ATP = UDP-N-acetyl-alpha-D-muramoyl-L-alanyl-gamma-D-glutamyl-meso-2,6-diaminopimelate + ADP + phosphate + H(+) [RHEA:29563]
Other members. Genes: nagZ (Bxe_A1090, Q13VN3)

Pathway: peptidoglycan recycling (cell wall biogenesis) in Paraburkholderia xenovorans LB400.
